Fatty acid biosynthesis in Subsaximicrobium wynnwilliamsii

Class: Lipid metabolism. Proteins placed by automatic annotation (unreviewed entries).

Member: beta-ketoacyl-[acyl-carrier-protein] synthase III (EC 2.3.1.180). Genes: fabH (ESY86_13040, A0A5C6ZF29), fabH (ESY86_04780, A0A5C6ZN18)
  malonyl-[ACP] + acetyl-CoA + H(+) = 3-oxobutanoyl-[ACP] + CO2 + CoA [RHEA:12080]
Member: 3-oxoacyl-[acyl-carrier-protein] reductase (EC 1.1.1.100). Genes: fabG (ESY86_10420, A0A5C6ZHK8)
  a (3R)-hydroxyacyl-[ACP] + NADP(+) = a 3-oxoacyl-[ACP] + NADPH + H(+) [RHEA:17397]
Member: beta-ketoacyl-[acyl-carrier-protein] synthase I (EC 2.3.1.41); beta-ketoacyl-[acyl-carrier-protein] synthase II (EC 2.3.1.179). Genes: fabF (ESY86_08150, A0A5C6ZJ74)
  a fatty acyl-[ACP] + malonyl-[ACP] + H(+) = a 3-oxoacyl-[ACP] + holo-[ACP] + CO2 [RHEA:22836]
  (9Z)-hexadecenoyl-[ACP] + malonyl-[ACP] + H(+) = 3-oxo-(11Z)-octadecenoyl-[ACP] + holo-[ACP] + CO2 [RHEA:55040]
Other members. Genes: accB (ESY86_13035, A0A5C6ZGL4), acpP (ESY86_08145, A0A5C6ZH90)
